MapMan bin: Cell wall organisation > cell wall proteins > expansin activities > beta-like-class expansin
Species: Trochodendron aralioides
Database: MapMan bin assignment (PLAZA 5.0)
Identifier: 21.4.2.4
Parent bin: Cell wall organisation > cell wall proteins > expansin activities

Genes assigned to this bin (4):
TAR629G0655 TAR629G3350 TAR636G0573 TAR636G1947
